Histidine metabolism in Aliicoccus persicus IBRC M10081
Subsystem of EMBL GEMs Aliicoccus persicus IBRC M10081, a genome-scale metabolic model of Aliicoccus persicus IBRC M10081. It holds 4 reactions and 4 genes.
The model file names no subsystems; reactions are grouped by the subsystem or pathway that their identifiers have in BiGG, VMH, KEGG or MetaCyc, so a group may be only a fragment of its pathway.

reaction | equation | compartment | EC | gene rule | PMID
HISDr: Histidase r | L-Histidine -> Ammonium + Urocanate | cytosol | 4.3.1.3 | WP_091474166.1 | -
URCN: Urocanase | H2O + Urocanate -> 4-Imidazolone-5-propanoate | cytosol | 4.2.1.49 | WP_091474167.1 | -
IZPN: Imidazolonepropionase | H2O + 4-Imidazolone-5-propanoate -> H+ + N-Formimidoyl-L-glutamate | cytosol | 3.5.2.7 | WP_091474168.1 | -
PRPPS: Phosphoribosylpyrophosphate synthetase | ATP + Alpha-D-Ribose 5-phosphate <-> AMP + H+ + 5-Phospho-alpha-D-ribose 1-diphosphate | cytosol | 2.7.6.1 | WP_091475193.1 | -